Clusters of the STRING functional association network
Organism: Bos taurus
Each line gives the genes, then the name.

HSD3B7, CYP39A1, CYP27A1, CYP8B1, CYP46A1, CYP7B1 -> Primary bile acid biosynthesis
FMO2, LOC505468, LOC540627, CYP4B1, CYP2F1, CYP2J2-2, CYP2C88 -> CYP2E1 reactions, and Oxygen metabolic process
LOC112449566, G3X6I9_BOVIN, CYP4X1, F1MG97_BOVIN, LOC521656 -> Steroid 11-beta-monooxygenase activity, and Steroid 21-monooxygenase activity
MRPL10, MRPL47, MRPL43, MRPL58, MRPL49, MRPL54, MRPL50, MRPL44, MRPL34, MRPL51, GADD45GIP1, MRPL46, MRPL40, MRPL55, MRPL48, MRPL14, MRPL23 -> Organellar large ribosomal subunit
AKR1A1, LOC100138645, PHOSPHO2, SMOX, MAOB, RDH16, RDH11, ADH4, TOMT, DHRS9, RDH14, ADH6, ALDH1A1, ALDH2, ALDH1A2, RDH8, RBP1, PNPO, PDXP, RDH12, SDR9C7, RGR, PNPLA4, ADH5, MAOA, LRAT, DHRS4, PDXK, SDR16C5, COMT, RDH10, ALDH3A1, CYP26A1, RETSAT, DHRS3, AOX2, LOC511161, AOC2, RPE65, ALDH3B1, BEST1, RLBP1, BCO1, AOC3, DBH, AOX4, CYP27C1, PNMT, RDH5, RBP2, LOC101906939, SAO, AOX1, AWAT2, ESD, LOC100139075, STRA6 -> Retinol metabolism, and Tyrosine metabolism
AKR1A1, LOC100138645, SMOX, MAOB, RDH16, RDH11, ADH4, TOMT, DHRS9, RDH14, ADH6, ALDH1A1, ALDH2, ALDH1A2, RDH8, RBP1, RDH12, SDR9C7, RGR, PNPLA4, ADH5, MAOA, LRAT, DHRS4, SDR16C5, COMT, RDH10, ALDH3A1, CYP26A1, RETSAT, DHRS3, AOX2, AOC2, RPE65, ALDH3B1, BEST1, RLBP1, BCO1, AOC3, DBH, CYP27C1, PNMT, RDH5, RBP2, LOC101906939, SAO, AOX1, AWAT2, ESD, LOC100139075, STRA6 -> Retinoid metabolic process, and Tyrosine metabolism
RDH16, RDH11, DHRS9, ALDH1A1, ALDH1A2, RDH8, RBP1, RDH12, SDR9C7, RGR, PNPLA4, LRAT, DHRS4, SDR16C5, RDH10, CYP26A1, RETSAT, DHRS3, RPE65, BEST1, RLBP1, BCO1, CYP27C1, RDH5, LOC101906939, AOX1, AWAT2, LOC100139075, STRA6 -> Retinol metabolic process, and Retinol binding
RDH16, DHRS9, ALDH1A1, ALDH1A2, RDH8, RDH12, PNPLA4, DHRS4, SDR16C5, RDH10, CYP26A1, RETSAT, DHRS3, BCO1, CYP27C1, AOX1, AWAT2 -> Retinol metabolism
DHRS9, ALDH1A1, ALDH1A2, RDH8, DHRS4, RDH10, CYP26A1, DHRS3, BCO1, AOX1 -> NADP-retinol dehydrogenase activity, and 9-cis-retinoic acid metabolic process
DHRS9, ALDH1A1, DHRS4, DHRS3, AOX1 -> Retinal dehydrogenase activity, and Oxidoreductase, molybdopterin binding site
MRPL10, MRPL47, MRPL43, MRPL49, MRPL34, MRPL46, MRPL40, MRPL55, MRPL48, MRPL23 -> Organellar large ribosomal subunit
RDH12, SDR16C5, RETSAT, CYP27C1, AWAT2 -> Mixed, incl. Wax metabolic process, and 11-cis-retinol dehydrogenase activity
RDH11, RBP1, SDR9C7, RGR, LRAT, RPE65, BEST1, RLBP1, RDH5, LOC101906939, STRA6 -> The canonical retinoid cycle in rods (twilight vision), and Vitamin A metabolic process
RDH11, LRAT, RPE65, BEST1, RLBP1, RDH5 -> The canonical retinoid cycle in rods (twilight vision), and Retinol isomerase activity
MRPL47, MRPL43, MRPL49, MRPL34, MRPL23 -> Mixed, incl. Ribosomal protein L34, and Ribosomal protein L23
AKR1A1, LOC100138645, SMOX, MAOB, ADH4, TOMT, ADH6, ALDH2, ADH5, MAOA, COMT, ALDH3A1, AOX2, AOC2, ALDH3B1, AOC3, DBH, PNMT, SAO, ESD -> Tyrosine metabolism
MAOB, TOMT, MAOA, COMT, AOC2, AOC3, DBH, PNMT -> Enzymatic degradation of dopamine by COMT, and Primary amine oxidase activity
ADH4, ALDH2, ADH5, AOX2, ESD -> Formaldehyde catabolic process, and Metabolism of serotonin
PHOSPHO2, PNPO, PDXP, PDXK, LOC511161, AOX4 -> Vitamin B6 metabolism
FAM83D, WDR37, CYP4V2, VSTM2L, HSD17B11, PACS1, DIP2C, GALNT6 -> Mixed, incl. PLD-like domain, and PACS-1 cytosolic sorting protein
LPCAT1, PLA2G2A, PLA2G2E, PAFAH2, PLA2G4F, PAFAH1B2, PLA2G2A-2, PLA2G15, MBOAT2, GPCPD1, TMEM189, ENPP6, PLA2G3, PNPLA7, LOC615045, PTDSS1, PLA2G12A, FADS2, LCAT, PLA2G7, CEPT1, PLA2G2D4, PLA2G10, ENPP2, PLD3, GDPD3, LPCAT3, G3MWX2_BOVIN, PLA2G2D1, PLD4, PLA2G4A, LCLAT1, TMEM86B, PNPLA6, PLA2G5, LPGAT1, PAFAH1B3, PTDSS2, PAFAH1B1, PEMT, LYPLA1, PLA2G2F, PLD1, LPCAT4, ENSBTAP00000070888, ENSBTAP00000071798, PLD2, CHPT1, LOC112443425, PLA2G16, LPCAT2 -> Ether lipid metabolism, and Phosphatidylserine metabolic process
LPCAT1, PLA2G2E, PAFAH2, PAFAH1B2, PLA2G2A-2, PLA2G15, MBOAT2, GPCPD1, TMEM189, PLA2G3, PNPLA7, PTDSS1, PLA2G12A, LCAT, PLA2G7, CEPT1, PLA2G2D4, PLA2G10, PLD3, LPCAT3, G3MWX2_BOVIN, PLA2G2D1, PLD4, PLA2G4A, LCLAT1, PNPLA6, PLA2G5, LPGAT1, PAFAH1B3, PTDSS2, PAFAH1B1, PEMT, LYPLA1, PLA2G2F, PLD1, LPCAT4, ENSBTAP00000070888, ENSBTAP00000071798, PLD2, CHPT1, LOC112443425, PLA2G16, LPCAT2 -> Ether lipid metabolism, and Phosphatidylserine metabolic process
LPCAT1, PLA2G15, MBOAT2, GPCPD1, TMEM189, PNPLA7, PTDSS1, LCAT, CEPT1, PLD3, LPCAT3, G3MWX2_BOVIN, PLA2G2D1, PLD4, LCLAT1, PNPLA6, LPGAT1, PTDSS2, PEMT, LYPLA1, PLD1, LPCAT4, ENSBTAP00000070888, ENSBTAP00000071798, PLD2, CHPT1, PLA2G16, LPCAT2 -> Glycerophospholipid metabolism
LPCAT1, MBOAT2, PTDSS1, CEPT1, PLD3, LPCAT3, PLD4, LCLAT1, LPGAT1, PTDSS2, PEMT, PLD1, LPCAT4, PLD2, CHPT1, PLA2G16, LPCAT2 -> Mixed, incl. 1-acylglycerophosphocholine O-acyltransferase activity, and Phospholipase D/Transphosphatidylase
PTDSS1, CEPT1, PLD3, LPCAT3, PLD4, PTDSS2, PEMT, PLD1, PLD2, CHPT1, PLA2G16, LPCAT2 -> Mixed, incl. Phospholipase D/Transphosphatidylase, and CDP-alcohol phosphatidyltransferase activity
LPCAT3, PLD1, CHPT1, PLA2G16, LPCAT2 -> Platelet activating factor biosynthetic process, and Chylomicron assembly
LPCAT1, MBOAT2, LCLAT1, LPGAT1, LPCAT4 -> Phosphatidylinositol acyl-chain remodeling, and 1-alkylglycerophosphocholine O-acetyltransferase activity
PLA2G15, GPCPD1, G3MWX2_BOVIN, PNPLA6, LYPLA1 -> Phospholipase/Carboxylesterase, and Phosphatidyl phospholipase B activity
PLA2G2E, PAFAH2, PAFAH1B2, PLA2G2A-2, PLA2G3, PLA2G12A, PLA2G7, PLA2G2D4, PLA2G10, PLA2G4A, PLA2G5, PAFAH1B3, PAFAH1B1, PLA2G2F, LOC112443425 -> Phospholipase A2, histidine active site, and 1-alkyl-2-acetylglycerophosphocholine esterase complex
PAFAH2, PAFAH1B2, PLA2G2A-2, PLA2G3, PLA2G12A, PLA2G7, PLA2G10, PLA2G5, PAFAH1B3, PAFAH1B1 -> 1-alkyl-2-acetylglycerophosphocholine esterase activity, and Phospholipase A2, histidine active site
PAFAH2, PAFAH1B2, PLA2G7, PAFAH1B3, PAFAH1B1 -> 1-alkyl-2-acetylglycerophosphocholine esterase complex, and Platelet-activating factor acetylhydrolase-like, eukaryote
PLA2G2A, ENPP6, ENPP2, GDPD3, TMEM86B -> Type I phosphodiesterase / nucleotide pyrophosphatase, and Lysoplasmalogenase-like
CYP4A22, PLA2G4D, ALOX15B, LTC4S, ALOX15, ALOX12B, CYP2U1, ALOX5AP, LOC107132327, EPHX2, LOC784417, LTA4H, PLA2G2C, ALOX5, ALOX12, LOC785540, LOC509506, ALOX12E, CYP2J2, LOC534967, CYP4F2, PLA2G4B, PLA2G4E, JMJD7, LOC112441537, LOC100295883, CYP4F2-2 -> Arachidonic acid metabolism
CYP4A22, PLA2G4D, ALOX15B, ALOX15, ALOX12B, CYP2U1, LOC107132327, EPHX2, LOC784417, PLA2G2C, ALOX12, LOC785540, LOC509506, ALOX12E, CYP2J2, LOC534967, CYP4F2, PLA2G4E, LOC112441537, LOC100295883, CYP4F2-2 -> Arachidonic acid metabolism
CYP4A22, ALOX15B, ALOX12B, CYP2U1, LOC107132327, LOC784417, ALOX12, LOC785540, LOC509506, ALOX12E, LOC534967, CYP4F2, PLA2G4E, LOC100295883, CYP4F2-2 -> Fatty acids, and Lipoxygenase
CYP4A22, ALOX15B, ALOX12B, CYP2U1, LOC107132327, LOC784417, ALOX12, ALOX12E, CYP4F2, CYP4F2-2 -> Lipoxygenase, and Fatty acids
ALOX15B, ALOX12B, ALOX12, ALOX12E, CYP4F2-2 -> Lipoxygenase
CYP4A22, CYP2U1, LOC107132327, LOC784417, CYP4F2 -> Fatty acid omega-hydroxylase activity, and Fatty acids
SLCO2A1, PRXL2B, PTGS1, PTGS2, HPGDS, PTGES3, PTGES, HPGD, PTGES2, PTGIS, PTGDS -> Prostaglandin metabolism
PTGS1, PTGS2, PTGES3, PTGES, PTGES2, PTGIS -> Prostaglandin biosynthesis
